Protoheme biosynthesis in Pseudoalteromonas piscicida

Class: Porphyrin-containing compound metabolism. Proteins placed by automatic annotation (unreviewed entries).

Sub-pathway: protoheme from protoporphyrin-IX
Step 1 of 1: protoporphyrin ferrochelatase (EC 4.98.1.1); coproporphyrin ferrochelatase (EC 4.99.1.9). Genes: hemH (CEX98_17470, A0A2A5JLT3)
  heme b + 2 H(+) = protoporphyrin IX + Fe(2+) [RHEA:22584]
  Fe-coproporphyrin III + 2 H(+) = coproporphyrin III + Fe(2+) [RHEA:49572]
